MapMan bin: RNA biosynthesis > RNA polymerase II-dependent transcription > RNA polymerase-II assembly and nuclear import > nuclear import factor (GPN1/QQT2)
Species: Oryza alta
Database: MapMan bin assignment (PLAZA 5.0)
Identifier: 15.3.1.3
Parent bin: RNA biosynthesis > RNA polymerase II-dependent transcription > RNA polymerase-II assembly and nuclear import

Genes assigned to this bin (2):
- GWHGAZTO023700
- GWHGAZTO073891
